# RNA polymerase - Borrelia venezuelensis
KEGG pathway bvw03020
Organism: Borrelia venezuelensis (Prokaryotes > Bacteria > Spirochaetota > Borrelia)
Projected from a reference pathway through KEGG orthologs, so not all of it need apply to this organism.
Class: Genetic Information Processing > Transcription

## Genes
rpoB (bvRMA01_000379): DNA-directed RNA polymerase subunit beta [K03043; EC 2.7.7.6]
rpoC (bvRMA01_000378): DNA-directed RNA polymerase subunit beta' [K03046; EC 2.7.7.6]
bvRMA01_000503: DNA-directed RNA polymerase subunit alpha [K03040; EC 2.7.7.6]
